Pathway: Terpenoid backbone biosynthesis - Treponema paraluiscuniculi Cuniculi A
KEGG pathway tpl00900
Organism: Treponema paraluiscuniculi Cuniculi A (Prokaryotes > Bacteria > Spirochaetota > Treponema)
Genes are placed on KEGG's reference pathway by orthology. The organism may not use every step.
Class: Metabolism > Metabolism of terpenoids and polyketides

[C5 isoprenoid biosynthesis, non-mevalonate pathway (module M00096, partly present)]
Step 1: D-Glyceraldehyde 3-phosphate + Pyruvate <=> 1-Deoxy-D-xylulose 5-phosphate. Pyruvate + D-Glyceraldehyde 3-phosphate <=> 1-Deoxy-D-xylulose 5-phosphate + CO2 (R05636, EC 2.2.1.7). Catalysed by 1-deoxy-D-xylulose-5-phosphate synthase: dxs (TPCCA_0824).
Step 2: 1-Deoxy-D-xylulose 5-phosphate => 2-C-Methyl-D-erythritol 4-phosphate. 2-C-Methyl-D-erythritol 4-phosphate + NADP+ <=> 1-Deoxy-D-xylulose 5-phosphate + NADPH + H+ (R05688, EC 1.1.1.267). Catalysed by 1-deoxy-D-xylulose-5-phosphate reductoisomerase: dxr (TPCCA_0601).
Step 3: 2-C-Methyl-D-erythritol 4-phosphate => 4-(Cytidine 5'-diphospho)-2-C-methyl-D-erythritol. 2-C-Methyl-D-erythritol 4-phosphate + CTP <=> 4-(Cytidine 5'-diphospho)-2-C-methyl-D-erythritol + Diphosphate (R05633, EC 2.7.7.60). Catalysed by 2-C-methyl-D-erythritol 4-phosphate cytidylyltransferase / 2-C-methyl-D-erythritol 2,4-cyclodiphosphate synthase: ispDF (TPCCA_0512).
Step 4: 4-(Cytidine 5'-diphospho)-2-C-methyl-D-erythritol => 2-Phospho-4-(cytidine 5'-diphospho)-2-C-methyl-D-erythritol. 4-(Cytidine 5'-diphospho)-2-C-methyl-D-erythritol + ATP <=> 2-Phospho-4-(cytidine 5'-diphospho)-2-C-methyl-D-erythritol + ADP (R05634, EC 2.7.1.148). Catalysed by 4-diphosphocytidyl-2-C-methyl-D-erythritol kinase: ispE (TPCCA_0371).
Step 5: 2-Phospho-4-(cytidine 5'-diphospho)-2-C-methyl-D-erythritol => 2-C-Methyl-D-erythritol 2,4-cyclodiphosphate. 2-Phospho-4-(cytidine 5'-diphospho)-2-C-methyl-D-erythritol <=> 2-C-Methyl-D-erythritol 2,4-cyclodiphosphate + CMP (R05637, EC 4.6.1.12). Catalysed by 2-C-methyl-D-erythritol 4-phosphate cytidylyltransferase / 2-C-methyl-D-erythritol 2,4-cyclodiphosphate synthase: ispDF.
Step 6: 2-C-Methyl-D-erythritol 2,4-cyclodiphosphate => 1-Hydroxy-2-methyl-2-butenyl 4-diphosphate. 2-C-Methyl-D-erythritol 2,4-cyclodiphosphate + 2 Reduced ferredoxin <=> 1-Hydroxy-2-methyl-2-butenyl 4-diphosphate + H2O + 2 Oxidized ferredoxin (R08689, EC 1.17.7.1). Catalysed by (E)-4-hydroxy-3-methylbut-2-enyl-diphosphate synthase: ispG (TPCCA_0446). Alternatively: 1-Hydroxy-2-methyl-2-butenyl 4-diphosphate + H2O + Oxidized flavodoxin <=> 2-C-Methyl-D-erythritol 2,4-cyclodiphosphate + Reduced flavodoxin (R10859, EC 1.17.7.3). Catalysed by (E)-4-hydroxy-3-methylbut-2-enyl-diphosphate synthase: ispG.
Step 7: 1-Hydroxy-2-methyl-2-butenyl 4-diphosphate => Isopentenyl diphosphate. 1-Hydroxy-2-methyl-2-butenyl 4-diphosphate + 2 Reduced ferredoxin + 2 H+ <=> Isopentenyl diphosphate + 2 Oxidized ferredoxin + H2O (R05884, EC 1.17.7.4). Catalysed by 4-hydroxy-3-methylbut-2-en-1-yl diphosphate reductase: ispH (TPCCA_0547).
Step 8: Isopentenyl diphosphate <=> Dimethylallyl diphosphate. Reaction R01123. No gene is listed for this step.

[Further reactions]
- 1-Hydroxy-2-methyl-2-butenyl 4-diphosphate => Dimethylallyl diphosphate. Dimethylallyl diphosphate + 2 Oxidized ferredoxin + H2O <=> 1-Hydroxy-2-methyl-2-butenyl 4-diphosphate + 2 Reduced ferredoxin + 2 H+ (R08210, EC 1.17.7.4). Catalysed by 4-hydroxy-3-methylbut-2-en-1-yl diphosphate reductase: ispH.
- trans,trans-Farnesyl diphosphate => di-trans,poly-cis-Undecaprenyl diphosphate. trans,trans-Farnesyl diphosphate + 8 Isopentenyl diphosphate <=> di-trans,poly-cis-Undecaprenyl diphosphate + 8 Diphosphate (R06447, EC 2.5.1.31). Catalysed by undecaprenyl diphosphate synthase: uppS (TPCCA_0603).
- trans,trans-Farnesyl diphosphate => all-trans-Octaprenyl diphosphate. trans,trans-Farnesyl diphosphate + 5 Isopentenyl diphosphate <=> all-trans-Octaprenyl diphosphate + 5 Diphosphate (R09248, EC 2.5.1.90). Catalysed by octaprenyl-diphosphate synthase: TPCCA_0683.
